# Vitamin B6 metabolism - Paenibacillus psychroresistens
KEGG pathway ppsc00750
Organism: Paenibacillus psychroresistens (Prokaryotes > Bacteria > Bacilli > Paenibacillus)
Genes are placed on KEGG's reference pathway by orthology. The organism may not use every step.
Class: Metabolism > Metabolism of cofactors and vitamins

Reactions:
  2-Oxo-3-hydroxy-4-phosphobutanoate <=> O-Phospho-4-hydroxy-L-threonine. O-Phospho-4-hydroxy-L-threonine + 2-Oxoglutarate <=> 2-Oxo-3-hydroxy-4-phosphobutanoate + L-Glutamate (R05085, EC 2.6.1.52). Catalysed by phosphoserine aminotransferase: serC (EHS13_10415), serC (EHS13_18555).
  D-Ribose 5-phosphate + D-Glyceraldehyde 3-phosphate + L-Glutamine => Pyridoxal phosphate. D-Ribose 5-phosphate + D-Glyceraldehyde 3-phosphate + L-Glutamine <=> Pyridoxal phosphate + L-Glutamate + 3 H2O + Orthophosphate (R10089, EC 4.3.3.6). Catalysed by pyridoxal 5'-phosphate synthase pdxS subunit: pdxS (EHS13_00080); pyridoxal 5'-phosphate synthase pdxT subunit: pdxT (EHS13_00085).
  O-Phospho-4-hydroxy-L-threonine => 4-Hydroxy-L-threonine. O-Phospho-4-hydroxy-L-threonine + H2O <=> 4-Hydroxy-L-threonine + Orthophosphate (R05086, EC 4.2.3.1). Catalysed by threonine synthase: EHS13_17060, thrC (EHS13_28535), EHS13_34855.
  Pyridoxine <=> Pyridoxal. Pyridoxine + NADP+ <=> Pyridoxal + NADPH + H+ (R01708, EC 1.1.1.65). Catalysed by pyridoxine 4-dehydrogenase: EHS13_02930.

Modules complete in this genome:
  Pyridoxal phosphate biosynthesis, R5P + glyceraldehyde-3P + glutamine => pyridoxal-P (M00916)
